AMP biosynthesis via salvage pathway in Pseudomonas syringae

Class: Purine metabolism. Proteins placed by automatic annotation (unreviewed entries).

Sub-pathway: AMP from ADP
Step 1 of 1: adenylate kinase (EC 2.7.4.3). Genes: adk (IV01_21385, A0A085VC64)
  AMP + ATP = 2 ADP [RHEA:12973]

Sub-pathway: AMP from adenine
Step 1 of 1: adenine phosphoribosyltransferase (EC 2.4.2.7). Genes: apt (IV01_11590, A0A085VJT5)
  AMP + diphosphate = 5-phospho-alpha-D-ribose 1-diphosphate + adenine [RHEA:16609]
